Pyrimidine biosynthesis in Occallatibacter riparius DSM 25168

Genome GCF_025264625.1 (Acidobacteriota); 9 of 10 orthologous groups present.

- PyrB, Asparta (COG0540; Hte carbamoyltransferase, catalytic subunit): MOP44_RS09485 (WP_260795800.1, 341 aa)
- AllB, Dihydroorotase (COG0044; EC 3.5.2.3): MOP44_RS09480 (WP_260795799.1, 432 aa)
  (S)-dihydroorotate + H2O = N-carbamoyl-L-aspartate + H(+)
- PyrD, Dihydroorotate dehydrogenase (COG0167; EC 1.3.5.2): MOP44_RS20645 (WP_260792290.1, 304 aa), MOP44_RS23970 (WP_260792935.1, 338 aa)
  (S)-dihydroorotate + a quinone = orotate + a quinol
- PyrE, Orotate phosphoribosyltransferase (COG0461; EC 2.4.2.10): MOP44_RS23475 (WP_260792838.1, 204 aa)
  orotidine 5'-phosphate + diphosphate = orotate + 5-phospho-alpha-D-ribose 1-diphosphate
- PyrF, Orotidine-5'-phosphate decarboxylase (COG0284; EC 4.1.1.23): MOP44_RS18220 (WP_260791677.1, 255 aa)
  orotidine 5'-phosphate + H(+) = UMP + CO2
- Adk, Adenylate kinase (COG0563; EC 2.7.4.3): MOP44_RS10180 (WP_260795930.1, 239 aa)
  AMP + ATP = 2 ADP
- PyrH, Uridylate kinase (COG0528; EC 2.7.4.22): MOP44_RS11970 (WP_260796266.1, 234 aa)
  UMP + ATP = UDP + ADP
- Ndk, Nucleoside diphosphate kinase (COG0105; EC 2.7.4.6): MOP44_RS02625 (WP_260794344.1, 138 aa)
  (1) a ribonucleoside 5'-diphosphate + ATP = a ribonucleoside 5'-triphosphate + ADP. (2) a 2'-deoxyribonucleoside 5'-diphosphate + ATP = a 2'-deoxyribonucleoside 5'-triphosphate + ADP
- PyrG, CTP synthase (UTP-ammonia lyase) (COG0504; EC 6.3.4.2): MOP44_RS11650 (WP_260796205.1, 553 aa)
  UTP + L-glutamine + ATP + H2O = CTP + L-glutamate + ADP + phosphate + 2 H(+)
Not found in this genome: PyrC (COG0418)
